Organism: Solanum lycopersicum

Ligands in cell-cell communication lists:
1. K4C3C8: listed by PlantPhoneDB; from orthologs
2. K4CC92: listed by PlantPhoneDB; from orthologs
3. K4CNR8: listed by PlantPhoneDB; from orthologs
4. K4D594: listed by PlantPhoneDB; from orthologs

Receptor: K4DA99